# Cell division > DNA replication > telomere replication > telomerase ribonucleoprotein complex > associated TERT:POT-interacting component ARM

Organism: Oryza sativa Japonica Group
Source: MapMan bin assignment (MapMan store resource 541)

Genes assigned to this bin (1):
- LOC4330807 (uncharacterized LOC4330807)

Identifier: 13.1.5.1.3
Parent bin: Cell division > DNA replication > telomere replication > telomerase ribonucleoprotein complex
